Isopentenyl diphosphate biosynthesis via DXP pathway in Sinorhizobium terangae

Class: Isoprenoid biosynthesis. Proteins placed by automatic annotation (unreviewed entries).

Sub-pathway: isopentenyl diphosphate from 1-deoxy-D-xylulose 5-phosphate
Step 1 of 6: 1-deoxy-D-xylulose-5-phosphate reductoisomerase (EC 1.1.1.267). Genes: dxr (GHK62_18820, A0A6N7LIN7)
  2-C-methyl-D-erythritol 4-phosphate + NADP(+) = 1-deoxy-D-xylulose 5-phosphate + NADPH + H(+) [RHEA:13717]
Step 3 of 6: 4-(cytidine 5'-diphospho)-2-C-methyl-D-erythritol kinase (EC 2.7.1.148). Genes: ispE (GHK62_08595, A0A6N7LAP0)
  4-CDP-2-C-methyl-D-erythritol + ATP = 4-CDP-2-C-methyl-D-erythritol 2-phosphate + ADP + H(+) [RHEA:18437]
Step 4 of 6: 2-C-methyl-D-erythritol 2,4-cyclodiphosphate synthase (EC 4.6.1.12); 2-C-methyl-D-erythritol 4-phosphate cytidylyltransferase (EC 2.7.7.60). Genes: ispDF (GHK62_28635, A0A6N7LLN4)
  4-CDP-2-C-methyl-D-erythritol 2-phosphate = 2-C-methyl-D-erythritol 2,4-cyclic diphosphate + CMP [RHEA:23864]
  2-C-methyl-D-erythritol 4-phosphate + CTP + H(+) = 4-CDP-2-C-methyl-D-erythritol + diphosphate [RHEA:13429]
Step 5 of 6: (E)-4-hydroxy-3-methylbut-2-enyl-diphosphate synthase (flavodoxin) (EC 1.17.7.3). Genes: ispG (GHK62_02835, A0A6N7L906)
  (2E)-4-hydroxy-3-methylbut-2-enyl diphosphate + oxidized [flavodoxin] + H2O + 2 H(+) = 2-C-methyl-D-erythritol 2,4-cyclic diphosphate + reduced [flavodoxin] [RHEA:43604]
Step 6 of 6: 4-hydroxy-3-methylbut-2-enyl diphosphate reductase (EC 1.17.7.4). Genes: ispH (GHK62_28095, A0A6N7LME8)
  isopentenyl diphosphate + 2 oxidized [2Fe-2S]-[ferredoxin] + H2O = (2E)-4-hydroxy-3-methylbut-2-enyl diphosphate + 2 reduced [2Fe-2S]-[ferredoxin] + 2 H(+) [RHEA:24488]
  dimethylallyl diphosphate + 2 oxidized [2Fe-2S]-[ferredoxin] + H2O = (2E)-4-hydroxy-3-methylbut-2-enyl diphosphate + 2 reduced [2Fe-2S]-[ferredoxin] + 2 H(+) [RHEA:24825]
